Thiamine biosynthesis in Sulfuricella denitrificans skB26

Genome GCF_000297055.2 (Betaproteobacteria); 5 of 11 orthologous groups present.

- ThiC, 4-amino-2-methyl-5-hydroxymethylpyrimidine (HMP) synthase ThiC (COG0422; EC 4.1.99.17): SCD_RS14450 (WP_009207320.1, 623 aa)
- ThiD, Hydroxymethylpyrimidine/phosphomethylpyrimidine kinase (COG0351; EC 2.7.1.49;EC 2.7.4.7): SCD_RS14485 (WP_232504413.1, 285 aa)
- ThiS, Sulfur carrier protein ThiS (COG2104): SCD_RS02640 (WP_009206672.1, 66 aa)
- ThiE, Thiamine monophosphate synthase (COG0352; EC 2.5.1.3): SCD_RS12215 (WP_009205473.1, 312 aa), SCD_RS14490 (WP_009207312.1, 211 aa)
- ThiG, Thiazole synthase ThiGH, ThiG subunit (COG2022; EC 2.8.1.10): SCD_RS02635 (WP_009206673.1, 260 aa)
Not found in this genome: ThiI (COG0301), ThiH (COG1060), ThiL (COG0611), ThiM (COG2145), ThiN (COG1564), ThiR (COG1992)
